EMBL GEMs Phaeobacter gallaeciensis DSM 26640: Membrane bioenergetics
Organism: Phaeobacter gallaeciensis DSM 26640
3 reactions and 1 gene.
The model file names no subsystems; reactions are grouped by the subsystem or pathway that their identifiers have in BiGG, VMH, KEGG or MetaCyc, so a group may be only a fragment of its pathway.

- FMN + H+ + NADPH => NADP+ + Flavin mononucleotide reduced in the cytosol. FMN reductase  NADPH dependent, no gene assigned.
- H+ + NADH + Menaquinone 7 => NAD+ + Menaquinol 7 in the cytosol. NADH dehydrogenase  Menaquinone 7  no proton, encoded by WP_043939880.1.
- 2 H+ [cytosol] + Nitrate [cytosol] + Menaquinol 7 [cytosol] => H2O [cytosol] + Nitrite [cytosol] + 2 H+ [extracellular space] + Menaquinone 7 [cytosol]. Nitrate reductase, no gene assigned.